Adenosylcobalamin biosynthesis in Planococcus maritimus

Class: Cofactor biosynthesis. Proteins placed by automatic annotation (unreviewed entries).

Sub-pathway: adenosylcobalamin from cob(II)yrinate a,c-diamide
Step 2 of 7: corrinoid adenosyltransferase (EC 2.5.1.17). Genes: H1Q58_13290 (A0A7D7MFD1), H1Q58_05020 (A0A7D7RQ18)
  2 cob(II)yrinate a,c diamide + reduced [electron-transfer flavoprotein] + 2 ATP = 2 adenosylcob(III)yrinate a,c-diamide + 2 triphosphate + oxidized [electron-transfer flavoprotein] + 3 H(+) [RHEA:11528]
  2 cob(II)alamin + reduced [electron-transfer flavoprotein] + 2 ATP = 2 adenosylcob(III)alamin + 2 triphosphate + oxidized [electron-transfer flavoprotein] + 3 H(+) [RHEA:28671]
Step 5 of 7: adenosylcobinamide-phosphate guanylyltransferase (EC 2.7.7.62); adenosylcobinamide kinase (EC 2.7.1.156). Genes: H1Q58_13310 (A0A7D7QUX0)
  adenosylcob(III)inamide phosphate + GTP + H(+) = adenosylcob(III)inamide-GDP + diphosphate [RHEA:22712]
  adenosylcob(III)inamide + ATP = adenosylcob(III)inamide phosphate + ADP + H(+) [RHEA:15769]
  adenosylcob(III)inamide + GTP = adenosylcob(III)inamide phosphate + GDP + H(+) [RHEA:15765]
Step 7 of 7: adenosylcobinamide-GDP ribazoletransferase (EC 2.7.8.26). Genes: cobS (H1Q58_13305, A0A7D7ME32)
  alpha-ribazole 5'-phosphate + adenosylcob(III)inamide-GDP = adenosylcob(III)alamin 5'-phosphate + GMP + H(+) [RHEA:23560]
  alpha-ribazole + adenosylcob(III)inamide-GDP = adenosylcob(III)alamin + GMP + H(+) [RHEA:16049]

Not placed at a step:
Other members. Genes: H1Q58_13295 (A0A7D7MG65), cobD (H1Q58_13320, A0A7D7QZQ6)
